# RNA degradation - Fervidobacterium pennivorans
KEGG pathway fpe03018
Organism: Fervidobacterium pennivorans (Prokaryotes > Bacteria > Thermotogota > Fervidobacterium)
Genes are placed on KEGG's reference pathway by orthology. The organism may not use every step.
Class: Genetic Information Processing > Folding, sorting and degradation

The correct processing, quality control and turnover of cellular RNA molecules are critical to many aspects in the expression of genetic information. In eukaryotes, two major pathways of mRNA decay exist and both pathways are initiated by poly(A) shortening of the mRNA. In the 5' to 3' pathway, this is followed by decapping which then permits the 5' to 3' exonucleolytic degradation of transcripts. In the 3' to 5' pathway, the exosome, a large multisubunit complex, plays a key role. The exosome exists in archaeal cells, too. In bacteria, endoribonuclease E, a key enzyme involved in RNA decay and processing, organizes a protein complex called degradosome. RNase E or R interacts with the phosphate-dependent exoribonuclease polynucleotide phosphorylase, DEAD-box helicases, and additional factors in the RNA-degrading complex.

## Genes
- Ferpe_1925: enolase [K01689; EC 4.2.1.11]
- Ferpe_0191: polyribonucleotide nucleotidyltransferase [K00962; EC 2.7.7.8]
- Ferpe_0603: RNAse R [K12573; EC 3.1.13.1]
- Ferpe_0912: DNA/RNA helicase, superfamily II [K05592; EC 5.6.2.7]
- Ferpe_0725: transcription termination factor Rho [K03628]
- Ferpe_0770: transcription termination factor Rho [K03628]
- Ferpe_1647: hypothetical protein [K18682; EC 3.1.-.-]
- Ferpe_1975: 6-phosphofructokinase [K00850; EC 2.7.1.11]
- Ferpe_1558: chaperone protein DnaK [K04043]
- Ferpe_0027: chaperonin GroL [K04077; EC 5.6.1.7]
- Ferpe_0359: RNA-binding protein Hfq [K03666]
